Nitrogen metabolism in unclassified Dialister (metagenomic species pangenome msp_0834)
Subsystem of Gut microbiome atlas model msp_0834, a genome-scale metabolic model of unclassified Dialister (metagenomic species pangenome msp_0834). It holds 5 reactions.
The model file names no subsystems; reactions are grouped by the subsystem or pathway that their identifiers have in BiGG, VMH, KEGG or MetaCyc, so a group may be only a fragment of its pathway.

1. Ammonia:(acceptor) oxidoreductase, EC 1.7.1.10, 1.7.99.1
   NADH + 2 H+ + Hydroxylamine → H2O + NAD + NH3  (cytosol)

2. Nitrile aminohydrolase, EC 3.5.5.1, 3.5.5.2, 3.5.5.5, 3.5.5.7
   2 H2O + R-CN ⇌ NH3 + Carboxylic acid  (cytosol)

3. ATP:carbamate phosphotransferase, EC 2.7.2.2
   ADP + Carbamoylphosphate → ATP + H+ + Carbamate  (cytosol)

4. reduced ferredoxin:dinitrogen oxidoreductase (ATP-hydrolysing), EC 1.18.6.1
   16 H2O + 16 ATP + N2 + 8 Reducedferredoxin ⇌ 16 ADP + 16 Phosphate + 2 NH3 + 6 H+ + 8 Oxidizedferredoxin + H2  (cytosol)

5. ethylnitronate:oxygen 2-oxidoreductase (nitrite-forming), EC 1.13.12.16
   O2 + FMNH2 + Ethylnitronate → H2O + FMN + Acetaldehyde + Nitrite  (cytosol)